Organism: Candidatus Uzinura diaspidicola str. ASNER. Proteins placed by automatic annotation (unreviewed entries).

Sub-pathway: (S)-dihydroorotate from bicarbonate
Step 1 of 3: carbamoyl-phosphate synthase (glutamine-hydrolyzing) (EC 6.3.5.5); glutaminase (EC 3.5.1.2). Genes: carA (ASNER_233, L7VJU0)
  hydrogencarbonate + L-glutamine + 2 ATP + H2O = carbamoyl phosphate + L-glutamate + 2 ADP + phosphate + 2 H(+) [RHEA:18633]
  L-glutamine + H2O = L-glutamate + NH4(+) [RHEA:15889]

Pathway: UMP biosynthesis via de novo pathway (pyrimidine metabolism) in Candidatus Uzinura diaspidicola str. ASNER.
